Pyridoxal phosphate biosynthesis in Belliella baltica DSM 15883

Genome GCF_000265405.1 (Bacteroidota); 4 of 8 orthologous groups present.

- dxs, Deoxyxylulose-5-phosphate synthase (COG1154; EC 2.2.1.7): BELBA_RS05570 (WP_014771769.1, 638 aa)
  D-glyceraldehyde 3-phosphate + pyruvate + H(+) = 1-deoxy-D-xylulose 5-phosphate + CO2
- pdxA, 4-hydroxy-L-threonine phosphate dehydrogenase PdxA (COG1995; EC 1.1.1.262): BELBA_RS11940 (WP_014772952.1, 341 aa)
  4-(phosphooxy)-L-threonine + NAD(+) = 3-amino-2-oxopropyl phosphate + CO2 + NADH
- pdxJ, Pyridoxine 5'-phosphate synthase PdxJ (COG0854; EC 2.6.99.2): BELBA_RS07250 (WP_014772083.1, 238 aa)
  3-amino-2-oxopropyl phosphate + 1-deoxy-D-xylulose 5-phosphate = pyridoxine 5'-phosphate + phosphate + 2 H2O + H(+)
- pdxH, Pyridoxine/pyridoxamine 5'-phosphate oxidase (COG0259; EC 1.4.3.5): BELBA_RS06720 (WP_014771985.1, 190 aa), BELBA_RS13435 (WP_014773238.1, 211 aa)
  (1) pyridoxamine 5'-phosphate + O2 + H2O = pyridoxal 5'-phosphate + H2O2 + NH4(+). (2) pyridoxine 5'-phosphate + O2 = pyridoxal 5'-phosphate + H2O2
Not found in this genome: PdxB (COG1052), pdxK (COG2240), SNZ1 (COG0214), SNZ2 (COG0311)
